One subsystem of EMBL GEMs Actinokineospora bangkokensis 44EHW, a genome-scale metabolic model of Actinokineospora bangkokensis 44EHW: 7 reactions and 1 gene.
The model file names no subsystems; reactions are grouped by the subsystem or pathway that their identifiers have in BiGG, VMH, KEGG or MetaCyc, so a group may be only a fragment of its pathway.

1. FMN dependent monooxygenase  ethanesulfonate
   O2 + Ethanesulfonate + Flavin mononucleotide reduced -> Acetaldehyde + FMN + H+ + H2O + Sulfite  (cytosol)
   Genes: WP_075977584.1

2. FmnRD dependent monooxygenase  methanesulfonate
   Methanesulfonate + O2 + Flavin mononucleotide reduced -> Formaldehyde + FMN + H+ + H2O + Sulfite  (cytosol)
   Genes: WP_075977584.1

3. FMN dependent monooxygenase  butanesulfonate
   O2 + Butanesulfonate + Flavin mononucleotide reduced -> Butanal + FMN + H+ + H2O + Sulfite  (cytosol)
   Genes: WP_075977584.1

4. FMN dependent monooxygenase  hexanesulfonate
   O2 + Flavin mononucleotide reduced + Hexanesulfonate -> FMN + H+ + H2O + Sulfite + Hexanal  (cytosol)
   Genes: WP_075977584.1

5. FMN dependent monooxygenase  taurine
   O2 + Taurine + Flavin mononucleotide reduced -> FMN + H+ + H2O + Sulfite + Aminoacetaldehyde  (cytosol)
   Genes: WP_075977584.1

6. FMN dependent monooxygenase  sulfoacetate
   O2 + Flavin mononucleotide reduced + Sulfoacetate -> FMN + Glyoxylate + H+ + H2O + Sulfite  (cytosol)
   Genes: WP_075977584.1

7. FMN dependent monooxygenase  isethionate
   O2 + Flavin mononucleotide reduced + Isethionate -> FMN + Glycolaldehyde + H+ + H2O + Sulfite  (cytosol)
   Genes: WP_075977584.1

Subsystem: Phosphate and sulfur